UDP-N-acetyl-alpha-D-glucosamine biosynthesis in Tyrannus savana

Class: Nucleotide-sugar biosynthesis. Proteins placed by automatic annotation (unreviewed entries).

Sub-pathway: N-acetyl-alpha-D-glucosamine 1-phosphate from alpha-D-glucosamine 6-phosphate (route I)
Step 1 of 2: glucosamine-phosphate N-acetyltransferase (EC 2.3.1.4). Genes: Gnpnat1 (TYRSAV_R09742, A0A7L0XCY1)
  D-glucosamine 6-phosphate + acetyl-CoA = N-acetyl-D-glucosamine 6-phosphate + CoA + H(+) [RHEA:10292]
Step 2 of 2: phosphoacetylglucosamine mutase (EC 5.4.2.3). Genes: Pgm3 (TYRSAV_R02548, A0A7L0XZB4)
  N-acetyl-alpha-D-glucosamine 1-phosphate = N-acetyl-D-glucosamine 6-phosphate [RHEA:23804]

Sub-pathway: alpha-D-glucosamine 6-phosphate from D-fructose 6-phosphate
Step 1 of 1: glutamine--fructose-6-phosphate transaminase (isomerizing) (EC 2.6.1.16). Genes: Gfpt1 (TYRSAV_R00611, A0A7L0X1R2)
  D-fructose 6-phosphate + L-glutamine = D-glucosamine 6-phosphate + L-glutamate [RHEA:13237]
